L-kynurenine degradation in Arthrobacter agilis

Class: Amino-acid degradation. Proteins placed by automatic annotation (unreviewed entries).

Sub-pathway: L-alanine and anthranilate from L-kynurenine
Step 1 of 1: kynureninase (EC 3.7.1.3). Genes: CVO76_01345 (A0A2L0UB36)
  L-kynurenine + H2O = anthranilate + L-alanine + H(+) [RHEA:16813]
  3-hydroxy-L-kynurenine + H2O = 3-hydroxyanthranilate + L-alanine + H(+) [RHEA:25143]
